# Nitrotoluene degradation - Corallococcus exiguus
KEGG pathway cexi00633
Organism: Corallococcus exiguus (Prokaryotes > Bacteria > Myxococcota > Corallococcus)
Genes are placed on KEGG's reference pathway by orthology. The organism may not use every step.
Class: Metabolism > Xenobiotics biodegradation and metabolism

[Reactions]
  Trinitrotoluene => 4-Hydroxylamino-2,6-dinitrotoluene. Trinitrotoluene + 2 NADPH + 2 H+ <=> 4-Hydroxylamino-2,6-dinitrotoluene + 2 NADP+ + H2O (R08014, EC 1.-.-.-). Catalysed by N-ethylmaleimide reductase: ACN6A2_15710.
  Trinitrotoluene => 4-Hydroxylamino-2,6-dinitrotoluene. Trinitrotoluene + 2 NADH + 2 H+ <=> 4-Hydroxylamino-2,6-dinitrotoluene + 2 NAD+ + H2O (R08017, EC 1.-.-.-). Catalysed by N-ethylmaleimide reductase: ACN6A2_15710.
  Trinitrotoluene => 2-Hydroxylamino-4,6-dinitrotoluene. Trinitrotoluene + 2 NADH + 2 H+ <=> 2-Hydroxylamino-4,6-dinitrotoluene + 2 NAD+ + H2O (R08042, EC 1.-.-.-). Catalysed by N-ethylmaleimide reductase: ACN6A2_15710.
